Fatty acids biosynthesis in Fuerstiella marisgermanici NH11

Genome GCF_001983935.1 (Planctomycetota); 14 of 15 orthologous groups present.

- AccA, Acetyl-CoA carboxylase alpha subunit (COG0825; EC 6.4.1.2): Fuma_RS27015 (WP_077026851.1, 322 aa)
- AccB, Biotin carboxyl carrier protein (COG0511): Fuma_RS09150 (WP_077023866.1, 722 aa), Fuma_RS19210 (WP_077025550.1, 161 aa), Fuma_RS34140 (WP_083731978.1, 165 aa)
- AccD, Acetyl-CoA carboxylase beta subunit (COG0777; EC 6.4.1.2): Fuma_RS06210 (WP_077023369.1, 284 aa)
- FabD, Malonyl CoA-acyl carrier protein transacylase (COG0331; EC 2.3.1.39): Fuma_RS05500 (WP_077023256.1, 305 aa)
- FabH, 3-oxoacyl-[acyl-carrier-protein] synthase III (COG0332; EC 2.3.1.41;EC 2.3.1.180): Fuma_RS02125 (WP_229360831.1, 373 aa), Fuma_RS22575 (WP_145944312.1, 394 aa), Fuma_RS28340 (WP_077027081.1, 348 aa)
- FabG, 3-oxoacyl-[acyl-carrier-protein] reductase (COG1028; EC 1.1.1.100): Fuma_RS01720 (WP_077022610.1, 244 aa), Fuma_RS05350 (WP_077023232.1, 257 aa), Fuma_RS07190 (WP_077023528.1, 249 aa), Fuma_RS07440 (WP_077023571.1, 255 aa), Fuma_RS09445 (WP_077023911.1, 263 aa), Fuma_RS09470 (WP_077023916.1, 262 aa), Fuma_RS10795 (WP_077024151.1, 251 aa), Fuma_RS11255 (WP_077024233.1, 264 aa), Fuma_RS12170 (WP_077024382.1, 270 aa), Fuma_RS13715 (WP_077024633.1, 261 aa), Fuma_RS16455 (WP_077025086.1, 250 aa), Fuma_RS17280 (WP_077025223.1, 268 aa), Fuma_RS17305 (WP_077025227.1, 267 aa), Fuma_RS17960 (WP_077025341.1, 266 aa), Fuma_RS19625 (WP_077025615.1, 265 aa), Fuma_RS23925 (WP_077026341.1, 260 aa), Fuma_RS26480 (WP_077026771.1, 273 aa), Fuma_RS29715 (WP_077027309.1, 252 aa)
- FabA, 3-hydroxymyristoyl/3-hydroxydecanoyl-[acyl carrier protein] dehydratase (COG0764; EC 4.2.1.59): Fuma_RS02070 (WP_077022668.1, 141 aa), Fuma_RS10790 (WP_077024150.1, 164 aa), Fuma_RS10805 (WP_077024152.1, 161 aa), Fuma_RS25405 (WP_077026588.1, 164 aa)
- FabI, Enoyl-[acyl-carrier-protein] reductase (COG0623; EC 1.3.1.9): Fuma_RS20450 (WP_077025751.1, 266 aa), Fuma_RS25190 (WP_077026552.1, 272 aa)
- FabB, 3-oxoacyl-[acyl-carrier-protein] synthase (COG0304; EC 2.3.1.41): Fuma_RS03560 (WP_077022930.1, 426 aa), Fuma_RS10810 (WP_077024153.1, 428 aa), Fuma_RS17020 (WP_077025183.1, 433 aa), Fuma_RS17720 (WP_077025301.1, 423 aa), Fuma_RS19180 (WP_077025547.1, 429 aa), Fuma_RS20005 (WP_077025676.1, 344 aa), Fuma_RS23810 (WP_077026322.1, 385 aa), Fuma_RS28975 (WP_229360770.1, 470 aa)
- PaaJ, Acetyl-CoA acetyltransferase (COG0183; EC 2.3.1.9): Fuma_RS01135 (WP_077022509.1, 422 aa), Fuma_RS16465 (WP_077025088.1, 383 aa)
- FadB, 3-hydroxyacyl-CoA dehydrogenase (COG1250; EC 1.1.1.35): Fuma_RS01140 (WP_077022510.1, 787 aa), Fuma_RS06005 (WP_077023334.1, 308 aa)
- CaiD, Enoyl-CoA hydratase/carnithine racemase (COG1024; EC 4.2.1.17;EC 4.2.1.149): Fuma_RS01140 (WP_077022510.1, 787 aa)
- CaiA, Acyl-CoA dehydrogenase (COG1960; EC 1.3.99.-): Fuma_RS01145 (WP_077022511.1, 642 aa), Fuma_RS18935 (WP_077025506.1, 357 aa)
- AcpP, Acyl carrier protein (COG0236): Fuma_RS10800 (WP_077028228.1, 128 aa), Fuma_RS23805 (WP_077026321.1, 76 aa), Fuma_RS28980 (WP_077027186.1, 87 aa)
Not found in this genome: AccC (COG0439)
